Guanine degradation in Phytopseudomonas straminea

Class: Purine metabolism. Proteins placed by automatic annotation (unreviewed entries).

Sub-pathway: xanthine from guanine
Step 1 of 1: guanine deaminase (EC 3.5.4.3). Genes: SAMN05216372_11619 (A0A1I1ZN77)
  guanine + H2O + H(+) = xanthine + NH4(+) [RHEA:14665]
